GDP-L-fucose biosynthesis via de novo pathway in Martelella alba

Class: Nucleotide-sugar biosynthesis. Proteins placed by automatic annotation (unreviewed entries).

Sub-pathway: GDP-L-fucose from GDP-alpha-D-mannose
Step 2 of 2: GDP-L-fucose synthase (EC 1.1.1.271). Genes: fcl (FJU08_21105, A0A506U241)
  GDP-beta-L-fucose + NADP(+) = GDP-4-dehydro-alpha-D-rhamnose + NADPH + H(+) [RHEA:18885]
